MapMan bin: Protein biosynthesis > organelle machinery > plastidial ribosome > large ribosomal subunit proteome > component psRPL34
Species: Trifolium pratense
Database: MapMan bin assignment (PLAZA 5.0)
Identifier: 17.7.2.1.29
Parent bin: Protein biosynthesis > organelle machinery > plastidial ribosome > large ribosomal subunit proteome

Genes assigned to this bin (1):
- TPR.G11659
